MapMan bin: Protein translocation > endoplasmic reticulum > co-translational insertion system > Sec61 subcomplex
Species: Marchantia polymorpha
Database: MapMan bin assignment (MapMan store resource 538)
Identifier: 23.3.1.3
Parent bin: Protein translocation > endoplasmic reticulum > co-translational insertion system
Child terms with annotated genes: Protein translocation > endoplasmic reticulum > co-translational insertion system > Sec61 subcomplex > subunit alpha (2); Protein translocation > endoplasmic reticulum > co-translational insertion system > Sec61 subcomplex > subunit beta (1); Protein translocation > endoplasmic reticulum > co-translational insertion system > Sec61 subcomplex > subunit gamma (1)

Protein translocation > endoplasmic reticulum > co-translational insertion system > Sec61 subcomplex > subunit alpha (2):
mapoly0026s0117, mapoly0026s0118

Protein translocation > endoplasmic reticulum > co-translational insertion system > Sec61 subcomplex > subunit beta (1):
mapoly0159s0021

Protein translocation > endoplasmic reticulum > co-translational insertion system > Sec61 subcomplex > subunit gamma (1):
- mapoly0007s0078
